# Lipid metabolism > fatty acid metabolism > acetyl-CoA generation > plastidial pyruvate dehydrogenase complex > E1 pyruvate dehydrogenase subcomplex > subunit alpha

Organism: Lotus japonicus
Source: MapMan bin assignment (MapMan store resource 543)

Genes assigned to this bin (1):
- lotjagi3g1v0403700

Identifier: 5.1.2.2.1.1
Parent bin: Lipid metabolism > fatty acid metabolism > acetyl-CoA generation > plastidial pyruvate dehydrogenase complex > E1 pyruvate dehydrogenase subcomplex
